L-valine biosynthesis in Francisella tularensis subsp. tularensis SCHU S4

Class: Amino-acid biosynthesis. Proteins placed by automatic annotation (unreviewed entries).

Sub-pathway: L-valine from pyruvate
Step 4 of 4: branched-chain-amino-acid transaminase (EC 2.6.1.42). Genes: ilvE (FTT_0251, Q5NI39)
  L-valine + 2-oxoglutarate = 3-methyl-2-oxobutanoate + L-glutamate [RHEA:24813]
  L-leucine + 2-oxoglutarate = 4-methyl-2-oxopentanoate + L-glutamate [RHEA:18321]
  L-isoleucine + 2-oxoglutarate = (S)-3-methyl-2-oxopentanoate + L-glutamate [RHEA:24801]
